L-threonine biosynthesis in Candidatus Tremblayella phenacoccinincola

Class: Amino-acid biosynthesis. Proteins placed by automatic annotation (unreviewed entries).

Sub-pathway: L-threonine from L-aspartate
Step 4 of 5: homoserine kinase (EC 2.7.1.39). Genes: thrB (TPPER_00111, A0A2G0V731)
  L-homoserine + ATP = O-phospho-L-homoserine + ADP + H(+) [RHEA:13985]

Not placed at a step:
Other members. Genes: hom (TPPER_00160, A0A2G0V714)
